Betaine biosynthesis via choline pathway in Calidris pygmaea

Class: Amine and polyamine biosynthesis. Proteins placed by automatic annotation (unreviewed entries).

Sub-pathway: betaine aldehyde from choline (cytochrome c reductase route)
Step 1 of 1: choline dehydrogenase (EC 1.1.99.1). Genes: ENSCPGG00000019250.1 (A0A8C3KSM3)
  choline + A = betaine aldehyde + AH2 [RHEA:17433]
